Organism: Triticum aestivum
Source: MapMan bin assignment (PLAZA 5.0)

Genes assigned to this bin (6):
LOC123062616, LOC123071230, LOC123079586, LOC123105549, LOC123113859, LOC123123361

MapMan bin: Protein biosynthesis > ribosome biogenesis > small ribosomal subunit (SSU) > SSU proteome > component RPS2
Identifier: 17.1.3.1.2
Parent bin: Protein biosynthesis > ribosome biogenesis > small ribosomal subunit (SSU) > SSU proteome
